# Vesicle trafficking > ER export trafficking > protein cargo receptor activities

Organism: Chlamydomonas reinhardtii
Source: MapMan bin assignment (PLAZA 5.0)

Vesicle trafficking > ER export trafficking > protein cargo receptor activities > P24 GPI-anchor protein cargo receptor complex (2):
CHLRE_07g315900v5, CHLRE_17g731150v5

Vesicle trafficking > ER export trafficking > protein cargo receptor activities > membrane protein cargo receptor (CNIH) (1):
- CHLRE_01g036550v5 (uncharacterized protein)

Identifier: 22.1.2
Parent bin: Vesicle trafficking > ER export trafficking
Child terms with annotated genes: Vesicle trafficking > ER export trafficking > protein cargo receptor activities > P24 GPI-anchor protein cargo receptor complex (2); Vesicle trafficking > ER export trafficking > protein cargo receptor activities > membrane protein cargo receptor (CNIH) (1)
